L-leucine biosynthesis in Ignicoccus hospitalis KIN4/I

Class: Amino-acid biosynthesis. Proteins placed by automatic annotation (unreviewed entries).

Sub-pathway: L-leucine from 3-methyl-2-oxobutanoate
Step 2 of 4: 3-isopropylmalate dehydratase (EC 4.2.1.33). Genes: leuD (Igni_0304, A8A985), leuC (Igni_0931, A8AB09), leuC (Igni_1087, A8ABG2), leuD (Igni_1248, A8ABX2)
  (2R,3S)-3-isopropylmalate = (2S)-2-isopropylmalate [RHEA:32287]
